Propanoate degradation in Phytopseudomonas argentinensis

Class: Organic acid metabolism. Proteins placed by automatic annotation (unreviewed entries).

Member: aconitate hydratase (EC 4.2.1.3); 2-methylisocitrate dehydratase (EC 4.2.1.99). Genes: SAMN05216602_3943 (A0A1I3NQM8)
  citrate = D-threo-isocitrate [RHEA:10336]
  (2S,3R)-3-hydroxybutane-1,2,3-tricarboxylate = 2-methyl-cis-aconitate + H2O [RHEA:17941]
Member: methylisocitrate lyase (EC 4.1.3.30). Genes: prpB (SAMN05216602_4117, A0A1I3P066)
  (2S,3R)-3-hydroxybutane-1,2,3-tricarboxylate = pyruvate + succinate [RHEA:16809]
